Spinocerebellar ataxia - Nyctereutes procyonoides (raccoon dog)
KEGG pathway npo05017
Organism: Nyctereutes procyonoides (raccoon dog) (Eukaryotes > Animals > Mammals > Carnivora)
The steps and any description are KEGG's general ones. This genome's genes are matched to them by orthology.
Class: Human Diseases > Neurodegenerative disease

The autosomal dominant spinocerebellar ataxias (SCAs) are a group of progressive neurodegenerative diseases characterised by loss of balance and motor coordination due to the primary dysfunction of the cerebellum. Compelling evidence points to major aetiological roles for transcriptional dysregulation, protein aggregation and clearance, autophagy, the ubiquitin-proteasome system, alterations of calcium homeostasis, mitochondria defects, toxic RNA gain-of-function mechanisms and eventual cell death with apoptotic features of neurons during SCA disease progression.

[Interactions and regulation (reference wiring, genes placed by orthology)]
- L-Glutamate activates GRM1 and GRIA1/GRIA2/GRIA3.
- GRM1 activates GNAQ.
- GNAQ activates PLCB1 group (PLCB1, PLCB4, PLCB3, PLCB2).
- PLCB1 group activates Diacylglycerol and D-myo-Inositol 1,4,5-trisphosphate.
- D-myo-Inositol 1,4,5-trisphosphate activates ITPR1/ITPR2/ITPR3.
- Diacylglycerol activates PRKCA/PRKCB/PRKCG.
- PRKCA/PRKCB/PRKCG has lost its interaction with TRPC3.
- Calcium cation activates RYR1.
- ATXN2/ATXN2L/ATXN3 activates ITPR1/ITPR2/ITPR3.
- PDYN activates GRIN1 group (GRIN1, GRIN2A, GRIN2B, GRIN2C, GRIN2D, GRIN3A, GRIN3B).
- OMA1 activates OPA1.
- PRKCA/PRKCB/PRKCG inhibits TRPC3.
- SPTBN2 inhibits GRM1.
- ATXN3 indirectly inhibits the complex of PSMA6 group (PSMA6, PSMA2, PSMA4, PSMA7, PSMA8, PSMA5, PSMA1, PSMA3, PSMB6, PSMB7, PSMB3, PSMB2, PSMB5, PSMB1, PSMB4, 129514759 [PSMA6], 129516087 [PSMA7], 129494563 [PSMA1], 129494788 [PSMA1], 129496326 [PSMA1], 129496698 [PSMA1], 129498861 [PSMA1], 129499236 [PSMA1], 129504199 [PSMA1], 129508657 [PSMA1], 129515388 [PSMA1], 129515397 [PSMA1], 129516469 [PSMA1], 129518477 [PSMA1], 129501655 [PSMA3], 129515093 [PSMA3], 129519536 [PSMA3]) + PSMC2 group (PSMC2, PSMC1, PSMC4, PSMC6, PSMC3, PSMC5, PSMD2, PSMD1, PSMD3, PSMD9, PSMD12, PSMD11, PSMD6, PSMD7, PSMD13, PSMD4, PSMD14, PSMD8, ADRM1, SEM1, 129512868 [PSMD12], 129504638 [SHFM1]).
- The complex of ERN1 + TRAF2 activates MAP3K5.
- MAP3K5 activates MAPK9/MAPK10/MAPK8.
- ATXN1L/ATXN1 inhibits KAT5.
- The complex of KAT5 + RORA has lost its interaction with ITPR1, ATP2A2/ATP2A3/ATP2A1, TRPC3, SLC1A6 and GRM1.
- AMBRA1 activates BECN1/BECN2 by phosphorylation.
- ATXN3 has lost its interaction with BECN1/BECN2.
- PUM2/PUM1 has lost its interaction with ATXN1L/ATXN1.
- MTOR inhibits ULK1/ULK2 by phosphorylation.
- PIK3C3 activates 1-Phosphatidyl-1D-myo-inositol 3-phosphate.
- 1-Phosphatidyl-1D-myo-inositol 3-phosphate activates WIPI1/WIPI2/129516094 [WIPI1_2].
- ATG2B/ATG2A binds WIPI1/WIPI2/129516094 [WIPI1_2].
- TBPL2/TBPL1/TBP has lost its interaction with XBP1 and MYOD1.
- TBPL2/TBPL1/TBP inhibits RBPJ/RBPJL, SP1, GTF2B and NFYA.
- RELN activates VLDLR.
- VLDLR binds DAB1.
- DAB1 activates PIK3CD group (PIK3CD, PIK3CA, PIK3CB, PIK3R1, PIK3R3, PIK3R2).
- PIK3CD group activates AKT1 group (AKT1, AKT2, AKT3, 129514778 [AKT], 129517633 [AKT]).

[Genes]
- PIK3C3 (129508763): phosphatidylinositol 3-kinase catalytic subunit type 3 [K00914; EC 2.7.1.137]
- PIK3CD (129496789): phosphatidylinositol 4,5-bisphosphate 3-kinase catalytic subunit delta isoform isoform X1 [K00922; EC 2.7.1.153]
- PIK3CA (129498637): phosphatidylinositol 4,5-bisphosphate 3-kinase catalytic subunit alpha isoform [K00922; EC 2.7.1.153]
- PIK3CB (129507069): phosphatidylinositol 4,5-bisphosphate 3-kinase catalytic subunit beta isoform [K00922; EC 2.7.1.153]
- PIK3R1 (129513452): phosphatidylinositol 3-kinase regulatory subunit alpha isoform X1 [K02649]
- PIK3R3 (129520803): phosphatidylinositol 3-kinase regulatory subunit gamma isoform X1 [K02649]
- PIK3R2 (129522073): phosphatidylinositol 3-kinase regulatory subunit beta [K02649]
- PRKCA (129494612): protein kinase C alpha type [K02677; EC 2.7.11.13]
- 129494563: proteasome subunit alpha type-1-like [K02725; EC 3.4.25.1]
- 129494788: proteasome subunit alpha type-1-like [K02725; EC 3.4.25.1]
- 129496326: proteasome subunit alpha type-1-like [K02725; EC 3.4.25.1]
- 129496698: proteasome subunit alpha type-1-like [K02725; EC 3.4.25.1]
- 129498861: proteasome subunit alpha type-1-like [K02725; EC 3.4.25.1]
- 129499236: proteasome subunit alpha type-1-like [K02725; EC 3.4.25.1]
- 129504199: proteasome subunit alpha type-1 [K02725; EC 3.4.25.1]
- PSMA1 (129505151): proteasome subunit alpha type-1 [K02725; EC 3.4.25.1]
- 129508657: proteasome subunit alpha type-1-like [K02725; EC 3.4.25.1]
- 129515388: proteasome subunit alpha type-1-like [K02725; EC 3.4.25.1]
- 129515397: proteasome subunit alpha type-1-like [K02725; EC 3.4.25.1]
- 129516469: proteasome subunit alpha type-1-like [K02725; EC 3.4.25.1]
- 129518477: proteasome subunit alpha type-1-like [K02725; EC 3.4.25.1]
- PSMA2 (129494378): proteasome subunit alpha type-2 [K02726; EC 3.4.25.1]
- PSMA3 (129496265): proteasome subunit alpha type-3 [K02727; EC 3.4.25.1]
- 129501655: proteasome subunit alpha type-3-like [K02727; EC 3.4.25.1]
- 129515093: proteasome subunit alpha type-3-like [K02727; EC 3.4.25.1]
- 129519536: proteasome subunit alpha type-3-like [K02727; EC 3.4.25.1]
- PSMA4 (129519758): proteasome subunit alpha type-4 [K02728; EC 3.4.25.1]
- PSMA5 (129519958): proteasome subunit alpha type-5 [K02729; EC 3.4.25.1]
- PSMA6 (129499526): proteasome subunit alpha type-6 isoform X1 [K02730; EC 3.4.25.1]
- 129514759: proteasome subunit alpha type-6-like [K02730; EC 3.4.25.1]
- PSMA7 (129498409): proteasome subunit alpha type-7 [K02731; EC 3.4.25.1]
- PSMA8 (129509073): proteasome subunit alpha-type 8 isoform X1 [K02731; EC 3.4.25.1]
- 129516087: proteasome subunit alpha type-7-like [K02731; EC 3.4.25.1]
- PSMB1 (129512966): proteasome subunit beta type-1 [K02732; EC 3.4.25.1]
- PSMB2 (129520861): proteasome subunit beta type-2 isoform X1 [K02734; EC 3.4.25.1]
- PSMB3 (129507717): proteasome subunit beta type-3 [K02735; EC 3.4.25.1]
- PSMB4 (129501288): proteasome subunit beta type-4 [K02736; EC 3.4.25.1]
- PSMB5 (129499566): proteasome subunit beta type-5 [K02737; EC 3.4.25.1]
- PSMB6 (129497339): proteasome subunit beta type-6 [K02738; EC 3.4.25.1]
- PSMB7 (129515341): proteasome subunit beta type-7 [K02739; EC 3.4.25.1]
- PSMD2 (129498487): 26S proteasome non-ATPase regulatory subunit 2 [K03028]
- PSMD4 (129501518): 26S proteasome non-ATPase regulatory subunit 4 [K03029]
- PSMD14 (129498701): 26S proteasome non-ATPase regulatory subunit 14 [K03030]
- PSMD8 (129499914): 26S proteasome non-ATPase regulatory subunit 8 [K03031]
- PSMD1 (129493603): 26S proteasome non-ATPase regulatory subunit 1 [K03032]
- PSMD3 (129505415): 26S proteasome non-ATPase regulatory subunit 3 [K03033]
- 129512868: LOW QUALITY PROTEIN: 26S proteasome non-ATPase regulatory subunit 12-like [K03035]
- PSMD12 (129515416): 26S proteasome non-ATPase regulatory subunit 12 [K03035]
- PSMD11 (129515240): 26S proteasome non-ATPase regulatory subunit 11 [K03036]
- PSMD6 (129522308): 26S proteasome non-ATPase regulatory subunit 6 [K03037]
- PSMD7 (129497533): 26S proteasome non-ATPase regulatory subunit 7 [K03038]
- PSMD13 (129494302): 26S proteasome non-ATPase regulatory subunit 13 [K03039]
- PSMC2 (129494062): 26S proteasome regulatory subunit 7 [K03061]
- PSMC1 (129496104): 26S proteasome regulatory subunit 4 isoform X1 [K03062]
- PSMC4 (129501026): 26S proteasome regulatory subunit 6B [K03063]
- PSMC6 (129496164): 26S proteasome regulatory subunit 10B [K03064]
- PSMC3 (129503039): 26S proteasome regulatory subunit 6A isoform X1 [K03065]
- PSMC5 (129511360): 26S proteasome regulatory subunit 8 isoform X1 [K03066]
- TBPL2 (129495995): transcription initiation factor TFIID TATA-box-binding protein [K03120]
- TBPL1 (129509262): transcription initiation factor TFIID TATA-box-binding protein [K03120]
- TBP (129513039): transcription initiation factor TFIID TATA-box-binding protein [K03120]
- GTF2B (129520040): transcription initiation factor TFIIB [K03124]
- TRAF2 (129515072): TNF receptor-associated factor 2 [K03173; EC 2.3.2.27]
- CACNA1A (129522364): voltage-dependent P/Q-type calcium channel subunit alpha-1A isoform X1 [K04344]
- MAP3K5 (129509222): LOW QUALITY PROTEIN: mitogen-activated protein kinase kinase kinase 5 [K04426; EC 2.7.11.25]
- MAPK9 (129494670): mitogen-activated protein kinase 9 isoform X1 [K04440; EC 2.7.11.24]
- MAPK10 (129501796): mitogen-activated protein kinase 10 isoform X1 [K04440; EC 2.7.11.24]
- MAPK8 (129522825): mitogen-activated protein kinase 8 isoform X1 [K04440; EC 2.7.11.24]
- AKT1 (129495892): RAC-alpha serine/threonine-protein kinase [K04456; EC 2.7.11.1]
- AKT2 (129499851): RAC-beta serine/threonine-protein kinase isoform X1 [K04456; EC 2.7.11.1]
- AKT3 (129508823): RAC-gamma serine/threonine-protein kinase [K04456; EC 2.7.11.1]
- 129514778: RAC serine/threonine-protein kinase [K04456; EC 2.7.11.1]
- 129517633: RAC serine/threonine-protein kinase [K04456; EC 2.7.11.1]
- GRM1 (129500488): metabotropic glutamate receptor 1 isoform X1 [K04603]
- GNAQ (129500644): guanine nucleotide-binding protein G(q) subunit alpha [K04634]
- SP1 (129517345): transcription factor Sp1 isoform X1 [K04684]
- KCNC3 (129500853): potassium voltage-gated channel Shaw-related subfamily C member 3 [K04889]
- KCND3 (129501204): potassium voltage-gated channel Shal-related subfamily D member 3 [K04893]
- ITPR1 (129521608): inositol 1,4,5-trisphosphate receptor type 1 isoform X1 [K04958]
- ITPR2 (129505465): inositol 1,4,5-trisphosphate receptor type 2 [K04959]
- ITPR3 (129512495): inositol 1,4,5-trisphosphate receptor type 3 isoform X1 [K04960]
- RYR1 (129499919): ryanodine receptor 1 [K04961]
- TRPC3 (129504368): short transient receptor potential channel 3 isoform X1 [K04966]
- GRIA1 (129509702): glutamate receptor 1 isoform X1 [K05197]
- GRIA2 (129516741): glutamate receptor 2 isoform X1 [K05198]
- GRIA3 (129518361): glutamate receptor 3 isoform X1 [K05199]
- GRIN1 (129505656): glutamate receptor ionotropic, NMDA 1 isoform X1 [K05208]
- GRIN2A (129520006): glutamate receptor ionotropic, NMDA 2A isoform X1 [K05209]
- GRIN2B (129517144): glutamate receptor ionotropic, NMDA 2B [K05210]
- GRIN2C (129511343): glutamate receptor ionotropic, NMDA 2C [K05211]
- GRIN2D (129500619): LOW QUALITY PROTEIN: glutamate receptor ionotropic, NMDA 2D [K05212]
- GRIN3A (129495048): glutamate receptor ionotropic, NMDA 3A [K05213]
- GRIN3B (129522251): LOW QUALITY PROTEIN: glutamate receptor ionotropic, NMDA 3B [K05214]
- SLC1A6 (129521895): solute carrier family 1 (high affinity glutamate/aspartate transporter), member 6 [K05617]
- ATP2A2 (129508024): sarcoplasmic/endoplasmic reticulum calcium ATPase 2 [K05853; EC 7.2.2.10]
- ATP2A3 (129513950): sarcoplasmic/endoplasmic reticulum calcium ATPase 3 isoform X1 [K05853; EC 7.2.2.10]
- ATP2A1 (129520194): sarcoplasmic/endoplasmic reticulum calcium ATPase 1 isoform X1 [K05853; EC 7.2.2.10]
- PLCB1 (129496894): 1-phosphatidylinositol 4,5-bisphosphate phosphodiesterase beta-1 isoform X1 [K05858; EC 3.1.4.11]
- PLCB4 (129497646): 1-phosphatidylinositol 4,5-bisphosphate phosphodiesterase beta-4 isoform X1 [K05858; EC 3.1.4.11]
- PLCB3 (129500550): 1-phosphatidylinositol 4,5-bisphosphate phosphodiesterase beta-3 [K05858; EC 3.1.4.11]
- PLCB2 (129504276): 1-phosphatidylinositol 4,5-bisphosphate phosphodiesterase beta-2 isoform X1 [K05858; EC 3.1.4.11]
- VDAC1 (129495115): voltage-dependent anion-selective channel protein 1 [K05862]
- SLC25A4 (129503580): ADP/ATP translocase 1 [K05863]
- SLC25A31 (129504390): ADP/ATP translocase 4 [K05863]
- SLC25A5 (129517475): ADP/ATP translocase 2 [K05863]
- SLC25A6 (129518875): ADP/ATP translocase 3 [K05863]
- RBPJ (129510316): recombining binding protein suppressor of hairless isoform X1 [K06053]
- RBPJL (129522224): recombining binding protein suppressor of hairless-like protein [K06053]
- RELN (129494283): reelin [K06249; EC 3.4.21.-]
- ADRM1 (129498625): proteasomal ubiquitin receptor ADRM1 [K06691]
- PSMD9 (129508077): 26S proteasome non-ATPase regulatory subunit 9 [K06693]
- MTOR (129513263): serine/threonine-protein kinase mTOR [K07203; EC 2.7.11.1]
- NFYA (129512481): nuclear transcription factor Y, alpha [K08064]
- ULK2 (129497023): serine/threonine-protein kinase ULK2 isoform X1 [K08269; EC 2.7.11.1]
- ATG13 (129501354): autophagy-related protein 13 isoform X1 [K08331]
- PIK3R4 (129506936): phosphoinositide 3-kinase regulatory subunit 4 [K08333; EC 2.7.11.1]
- BECN1 (129506607): beclin-1 isoform X1 [K08334]
- BECN2 (129509009): beclin-2 [K08334]
- RORA (129506368): RAR-related orphan receptor alpha [K08532]
- 129502969: cytochrome c [K08738]
- 129506647: cytochrome c [K08738]
- 129515281: cytochrome c [K08738]
- 129518214: cytochrome c [K08738]
- ERN1 (129506702): serine/threonine-protein kinase/endoribonuclease IRE1 isoform X1 [K08852; EC 2.7.11.1, 3.1.26.-]
- AFG3L2 (129509112): AFG3 family protein [K08956; EC 3.4.24.-]
- XBP1 (129508383): LOW QUALITY PROTEIN: X-box-binding protein 1 [K09027]
- MYOD1 (129504991): myogenic factor 3 [K09064]
- PPIF (129509841): peptidyl-prolyl cis-trans isomerase F, mitochondrial [K09565; EC 5.2.1.8]
- SEM1 (129498270): 26S proteasome complex subunit SEM1 [K10881]
- 129504638: 26S proteasome complex subunit SEM1-like [K10881]
- KAT5 (129503101): histone acetyltransferase HTATIP [K11304; EC 2.3.1.48]
- ATXN3 (129514988): ataxin-3 isoform X1 [K11863; EC 3.4.22.-]
- NOP56 (129496096): nucleolar protein 56 [K14564]
- VDAC2 (129509516): LOW QUALITY PROTEIN: voltage-dependent anion-selective channel protein 2 [K15040]
- VDAC3 (129516170): voltage-dependent anion-selective channel protein 3 [K15041]
- PDYN (129495656): proenkephalin-B [K15840]
- OPA1 (129507360): dynamin-like 120 kDa protein, mitochondrial isoform X1 [K17079; EC 3.6.5.5]
- RB1CC1 (129505276): RB1-inducible coiled-coil protein 1 isoform X1 [K17589]
- TWNK (129493936): twinkle mtDNA helicase isoform X1 [K17680; EC 5.6.2.3]
- ATG14 (129495994): beclin 1-associated autophagy-related key regulator [K17889]
- ATG2B (129496179): autophagy-related protein 2 homolog B isoform X1 [K17906]
- ATG2A (129501816): autophagy-related protein 2 homolog A [K17906]
- WIPI1 (129514227): WD repeat domain phosphoinositide-interacting protein 1 isoform X1 [K17908]
- 129516094: LOW QUALITY PROTEIN: WD repeat domain phosphoinositide-interacting protein 2-like [K17908]
- WIPI2 (129519616): WD repeat domain phosphoinositide-interacting protein 2 isoform X1 [K17908]
- PUM2 (129511008): pumilio RNA-binding family [K17943]
- PUM1 (129514267): pumilio RNA-binding family [K17943]
- AMBRA1 (129500433): activating molecule in BECN1-regulated autophagy protein 1 isoform X1 [K17985]
- ATXN10 (129511915): ataxin-10 [K19323]
- BEAN1 (129496629): protein BEAN1 [K19324]
- PRKCB (129519978): protein kinase C beta type isoform X1 [K19662; EC 2.7.11.13]
- PRKCG (129500385): protein kinase C gamma type [K19663; EC 2.7.11.13]
- ATG101 (129517423): autophagy-related protein 101 [K19730]
- VLDLR (129500168): very low-density lipoprotein receptor isoform X1 [K20053]
- DAB1 (129497833): disabled homolog 1 [K20054]
- CIC (129500183): capicua transcriptional repressor [K20225]
- MCU (129509961): LOW QUALITY PROTEIN: calcium uniporter protein, mitochondrial [K20858]
- NRBF2 (129499216): nuclear receptor-binding factor 2 isoform X1 [K21246]
- ULK1 (129507807): serine/threonine-protein kinase ULK1 isoform X1 [K21357; EC 2.7.11.1]
- OMA1 (129497817): metalloendopeptidase OMA1, mitochondrial [K23010; EC 3.4.24.-]
- ATXN1L (129497532): ataxin-1-like [K23616]
- ATXN1 (129507462): ataxin-1 [K23616]
- ATXN2 (129508177): ataxin-2 isoform X1 [K23625]
- ATXN2L (129519511): LOW QUALITY PROTEIN: ataxin-2-like protein [K23625]
- FGF14 (129516508): fibroblast growth factor 14 [K23920]
- SPTBN2 (129503104): spectrin beta chain, non-erythrocytic 2 isoform X1 [K23932]
